Organism: Candidatus Karelsulcia muelleri PUNC, genome GCF_001447915.1 (Bacteroidota); 9 of 11 orthologous groups of one pathway present.

- IlvA, Threonine deaminase (COG1171; EC 4.3.1.19): ASU30_RS00805 (WP_020931744.1, 421 aa)
  L-threonine = 2-oxobutanoate + NH4(+)
- IlvB, Acetolactate synthase large subunit (COG0028; EC 2.2.1.6): ASU30_RS00820 (WP_020931747.1, 563 aa)
  2 pyruvate + H(+) = (2S)-2-acetolactate + CO2
- IlvC, Ketol-acid reductoisomerase (COG0059; EC 1.1.1.86): ASU30_RS00810 (WP_020931745.1, 344 aa)
  (1) (2R)-2,3-dihydroxy-3-methylbutanoate + NADP(+) = (2S)-2-acetolactate + NADPH + H(+). (2) (2R,3R)-2,3-dihydroxy-3-methylpentanoate + NADP(+) = (S)-2-ethyl-2-hydroxy-3-oxobutanoate + NADPH + H(+)
- IlvD, Dihydroxyacid dehydratase (COG0129; EC 4.2.1.9): ASU30_RS00825 (WP_020931748.1, 557 aa)
  (2R)-2,3-dihydroxy-3-methylbutanoate = 3-methyl-2-oxobutanoate + H2O
- LeuA, Isopropylmalate synthase (COG0119; EC 2.3.3.13): ASU30_RS01150 (WP_020931591.1, 385 aa)
  3-methyl-2-oxobutanoate + acetyl-CoA + H2O = (2S)-2-isopropylmalate + CoA + H(+)
- LeuC, 3-isopropylmalate dehydratase large subunit (COG0065; EC 4.2.1.33): ASU30_RS01145 (WP_144439883.1, 460 aa)
  (2R,3S)-3-isopropylmalate = (2S)-2-isopropylmalate
- LeuD, 3-isopropylmalate dehydratase small subunit (COG0066; EC 4.2.1.33): ASU30_RS00975 (WP_075047590.1, 195 aa)
  (2R,3S)-3-isopropylmalate = (2S)-2-isopropylmalate
- IlvE, Branched-chain amino acid aminotransferase (COG0115; EC 2.6.1.42): ASU30_RS00080 (WP_020931621.1, 348 aa)
  L-leucine + 2-oxoglutarate = 4-methyl-2-oxopentanoate + L-glutamate
- AspB, Alanine aminotransferase (COG0436; EC 2.6.1.2): ASU30_RS00565 (WP_020931701.1, 393 aa)
  L-alanine + 2-oxoglutarate = pyruvate + L-glutamate
Not found in this genome: IlvH (COG0440), TyrB (COG1448)

Pathway or system: Isoleucine, leucine, valine biosynthesis.
